Organism: Beta vulgaris subsp. vulgaris
Source: SugarbeetCyc enzyme list, placed on PMN pathways by enzyme name (computationally predicted pathway/genome database)

Steps:
1. (3S)-2,3-epoxy-2,3-dihydrosqualene => cycloartenol (EC 5.4.99.8)
   enzyme: cycloartenol synthase, encoded by BV5_108410_DXGR

Genes (1): BV5_108410_DXGR

The pathway described above is: cycloartenol biosynthesis

Identifier: PWY-8028
Pathway class: Sterol Biosynthesis; Triterpenoid Biosynthesis
Linked pathways: cycloartenol -> ergosterol biosynthesis II; (3S)-2,3-epoxy-2,3-dihydrosqualene -> epoxysqualene biosynthesis
Evidence in the reference record: experimental
References: PMID 18154734

Summary (from the reference record of this pathway):
Oxidosqualene cyclases (OSCs) are among the most conserved sterol bosynthetic enzymes at the sequence level, and homologues have been detected in all species capable of sterol synthesis. There are two main types of sterols-producing OSCs based on the end product of the cyclization: EC 5.4.99.7, lanosterol synthase, which is found in animals, fungi, choanozoa, trypanosomatids, dinoflagellates, and some bacteria such as Methylococcus capsulatus; and EC 5.4.99.8, cycloartenol synthase, which is found in higher plants, red and green algae, amoebozoa, diatoms, euglenids, heterolobosea and some bacteria such as Stigmatella aurantiaca (see cycloartenol biosynthesis) [PMID 12519197, 24596261]. A rare third type is EC 5.4.99.47, parkeol synthase [PMID 21526825]. The reaction catalyzed by OSCs is remarkably complex [PMID 16754609]. The key steps in the cyclization include: 1. Positioning of squalene 2,3-epoxide in a prefolded configuration within the active site. 2. Protonation of the epoxide group by a catalytic acid. 3. Ring formation, during which cation intermediates are stabilized by cation–π interactions with aromatic residues of the active site, followed by migration of the cation out to C20. 4. Skeletal rearrangement via hydride- and methyl-shifts (largely spontaneous) as the proton migrates back to a region of high π-electron density around the B/C rings. 5. Deprotonation by basic residues to quench the final protosteryl cation; the position of the deprotonation determines the OSC product (lanosterol versus cycloartenol). It has been proposed that the ancestral sterol biosynthesis pathway produced cycloartenol as a final product, and that the evolution of the pathway beyond cycloartenol took place only as a result of the rising concentrations of oxygen in the atmosphere following the onset of photosynthesis [PMID 9383366].
